A KEGG organism pathway
Organism: Bifidobacterium angulatum (Prokaryotes > Bacteria > Actinomycetota > Bifidobacterium)
Derived from the reference map by orthology, which does not show that the pathway is active here.

Reaction sequence 1 (genes listed for only part of it)
(1) L-Aspartate => 4-Phospho-L-aspartate. ATP + L-Aspartate <=> ADP + 4-Phospho-L-aspartate (R00480, EC 2.7.2.4). Catalysed by aspartate kinase: BBAG_1368.
(2) 4-Phospho-L-aspartate => L-Aspartate 4-semialdehyde. L-Aspartate 4-semialdehyde + Orthophosphate + NADP+ <=> 4-Phospho-L-aspartate + NADPH + H+ (R02291, EC 1.2.1.11). Catalysed by aspartate-semialdehyde dehydrogenase: BBAG_1366.
(3) L-Aspartate 4-semialdehyde <=> L-Homoserine. L-Homoserine + NAD+ <=> L-Aspartate 4-semialdehyde + NADH + H+ (R01773, EC 1.1.1.3). Catalysed by homoserine dehydrogenase: BBAG_0124. Alternatively: L-Homoserine + NADP+ <=> L-Aspartate 4-semialdehyde + NADPH + H+ (R01775, EC 1.1.1.3). Catalysed by homoserine dehydrogenase: BBAG_0124.
(4) L-Homoserine <=> O-Succinyl-L-homoserine. Succinyl-CoA + L-Homoserine <=> CoA + O-Succinyl-L-homoserine (R01777, EC 2.3.1.46). Catalysed by homoserine O-succinyltransferase/O-acetyltransferase: BBAG_0105.
(5) O-Succinyl-L-homoserine => L-Cystathionine. O-Succinyl-L-homoserine + L-Cysteine <=> L-Cystathionine + Succinate (R03260, EC 2.5.1.48). Catalysed by cystathionine gamma-synthase: BBAG_0434.
(6) From the product of step 3: L-Homoserine => O-Phospho-L-homoserine. ATP + L-Homoserine <=> ADP + O-Phospho-L-homoserine (R01771, EC 2.7.1.39). Catalysed by homoserine kinase: BBAG_0125.
(7) O-Phospho-L-homoserine => L-Cystathionine. Reaction R13363. No gene is listed for this step.
(8) L-Cystathionine => L-Homocysteine. L-Cystathionine + H2O <=> L-Homocysteine + Ammonia + Pyruvate (R01286, EC 4.4.1.13). Catalysed by cysteine-S-conjugate beta-lyase: BBAG_0895, BBAG_0385.
(9) L-Homocysteine => L-Methionine. 5-Methyltetrahydropteroyltri-L-glutamate + L-Homocysteine <=> Tetrahydropteroyltri-L-glutamate + L-Methionine (R04405, EC 2.1.1.14). Catalysed by 5-methyltetrahydropteroyltriglutamate--homocysteine methyltransferase: BBAG_0712.

Reaction sequence 2 (genes listed for only part of it)
(1) L-Methionine => S-Adenosyl-L-methionine. Orthophosphate + Diphosphate + S-Adenosyl-L-methionine <=> ATP + L-Methionine + H2O (R00177, EC 2.5.1.6). Catalysed by S-adenosylmethionine synthetase: BBAG_0446.
(2) S-Adenosyl-L-methionine => S-Adenosyl-L-homocysteine. Reaction R10404. No gene is listed for this step.
(3) S-Adenosyl-L-homocysteine => S-Ribosyl-L-homocysteine. S-Adenosyl-L-homocysteine + H2O <=> S-Ribosyl-L-homocysteine + Adenine (R00194, EC 3.2.2.9). Catalysed by adenosylhomocysteine nucleosidase: BBAG_0240.
(4) S-Ribosyl-L-homocysteine => L-Homocysteine. S-Ribosyl-L-homocysteine <=> (S)-4,5-Dihydroxypentane-2,3-dione + L-Homocysteine (R01291, EC 4.4.1.21). Catalysed by S-ribosylhomocysteine lyase: BBAG_1178.
(5) L-Homocysteine => L-Cystathionine. Reaction R10305. No gene is listed for this step.
(6) L-Cystathionine <=> L-Cysteine. Reaction R01001. No gene is listed for this step.

Further reactions
5'-Methylthioadenosine => 5-Methylthio-D-ribose. 5'-Methylthioadenosine + H2O <=> Adenine + 5-Methylthio-D-ribose (R01401, EC 3.2.2.9). Catalysed by adenosylhomocysteine nucleosidase: BBAG_0240.
5'-Methylthioadenosine => S-Methyl-5-thio-D-ribose 1-phosphate. 5'-Methylthioadenosine + Orthophosphate <=> Adenine + S-Methyl-5-thio-D-ribose 1-phosphate (R01402, EC 2.4.2.28). Catalysed by purine-nucleoside/S-methyl-5'-thioadenosine phosphorylase / adenosine deaminase: BBAG_0294.
4-Methylthio-2-oxobutanoic acid <=> L-Methionine. L-Glutamine + 4-Methylthio-2-oxobutanoic acid <=> 2-Oxoglutaramate + L-Methionine (R12507, EC 2.6.1.117). Catalysed by L-glutamine---4-(methylsulfanyl)-2-oxobutanoate aminotransferase: BBAG_0382.
L-Serine + L-Homocysteine => L-Cystathionine. L-Serine + L-Homocysteine <=> L-Cystathionine + H2O (R01290, EC 4.2.1.22). Catalysed by cystathionine beta-synthase: BBAG_0433.
Methanethiol => L-Methionine. O-Acetyl-L-homoserine + Methanethiol <=> L-Methionine + Acetate (R00651, EC 2.5.1.49). Catalysed by O-acetylhomoserine (thiol)-lyase: BBAG_0327, BBAG_0954.
5'-Methylthioadenosine => 5'-S-Methyl-5'-thioinosine. 5'-Methylthioadenosine + H2O <=> 5'-S-Methyl-5'-thioinosine + Ammonia (R09660, EC 3.5.4.31). Catalysed by 5-methylthioadenosine/S-adenosylhomocysteine deaminase: BBAG_1035.
S-Inosyl-L-homocysteine => S-Adenosyl-L-homocysteine. S-Adenosyl-L-homocysteine + H2O <=> S-Inosyl-L-homocysteine + Ammonia (R00193, EC 3.5.4.28). Catalysed by 5-methylthioadenosine/S-adenosylhomocysteine deaminase: BBAG_1035.
L-Homoserine => O-Acetyl-L-homoserine. Acetyl-CoA + L-Homoserine <=> CoA + O-Acetyl-L-homoserine (R01776, EC 2.3.1.31). Catalysed by homoserine O-succinyltransferase/O-acetyltransferase: BBAG_0105.
O-Acetyl-L-homoserine => L-Homocysteine. O-Acetyl-L-homoserine + Hydrogen sulfide <=> L-Homocysteine + Acetate (R01287, EC 2.5.1.49). Catalysed by O-acetylhomoserine (thiol)-lyase: BBAG_0327, BBAG_0954.
O-Acetyl-L-homoserine => L-Homocysteine. O-Acetyl-L-homoserine + Thiosulfate + Thioredoxin + H+ <=> L-Homocysteine + Sulfite + Thioredoxin disulfide + Acetate (R02026). Catalysed by cystathionine gamma-synthase: BBAG_0434; O-acetylhomoserine (thiol)-lyase: BBAG_0327, BBAG_0954.
O-Acetyl-L-homoserine => L-Cystathionine. O-Acetyl-L-homoserine + L-Cysteine <=> L-Cystathionine + Acetate (R03217, EC 2.5.1.48). Catalysed by cystathionine gamma-synthase: BBAG_0434.
O-Succinyl-L-homoserine => 2-Oxobutanoate. O-Succinyl-L-homoserine + H2O <=> 2-Oxobutanoate + Succinate + Ammonia (R00999, EC 2.5.1.48). Catalysed by cystathionine gamma-synthase: BBAG_0434.
2-Oxobutanoate <=> (S)-2-Aminobutanoate. (S)-2-Aminobutanoate + 2-Oxoglutarate <=> 2-Oxobutanoate + L-Glutamate (R10991, EC 2.6.1.42). Catalysed by branched-chain amino acid aminotransferase: BBAG_0773.
(S)-2-Aminobutanoate => gamma-L-Glutamyl-L-2-aminobutyrate. ATP + L-Glutamate + (S)-2-Aminobutanoate <=> ADP + Orthophosphate + gamma-L-Glutamyl-L-2-aminobutyrate (R10993, EC 6.3.2.2). Catalysed by glutamate---cysteine ligase: BBAG_1210.
O-Succinyl-L-homoserine => L-Homocysteine. O-Succinyl-L-homoserine + Hydrogen sulfide <=> L-Homocysteine + Succinate (R01288, EC 2.5.1.48). Catalysed by cystathionine gamma-synthase: BBAG_0434.
L-Cysteine <=> Pyruvate. L-Cysteine + H2O <=> Hydrogen sulfide + Pyruvate + Ammonia (R00782, EC 4.4.1.13). Catalysed by cysteine-S-conjugate beta-lyase: BBAG_0895, BBAG_0385.
3-Sulfino-L-alanine => 3-Sulfinylpyruvate. 3-Sulfino-L-alanine + 2-Oxoglutarate <=> 3-Sulfinylpyruvate + L-Glutamate (R02619, EC 2.6.1.1). Catalysed by aspartate aminotransferase: BBAG_0136; aspartate aminotransferase: BBAG_1397.
Mercaptopyruvate => 3-Mercaptolactate. 3-Mercaptolactate + NAD+ <=> Mercaptopyruvate + NADH + H+ (R03104, EC 1.1.1.27). Catalysed by L-lactate dehydrogenase: BBAG_1145, BBAG_0744.
L-Cysteine <=> Mercaptopyruvate. L-Cysteine + 2-Oxoglutarate <=> Mercaptopyruvate + Glutamate (R00896, EC 2.6.1.1). Catalysed by aspartate aminotransferase: BBAG_0136; aspartate aminotransferase: BBAG_1397.
L-Cysteate <=> 3-Sulfopyruvate. L-Cysteate + 2-Oxoglutarate <=> 3-Sulfopyruvate + L-Glutamate (R02433, EC 2.6.1.1). Catalysed by aspartate aminotransferase: BBAG_0136; aspartate aminotransferase: BBAG_1397.
L-Cystine => Thiocysteine. L-Cystine + H2O <=> Pyruvate + Ammonia + Thiocysteine (R02408, EC 4.4.1.13). Catalysed by cysteine-S-conjugate beta-lyase: BBAG_0895, BBAG_0385.
O-Phospho-L-serine <=> 3-Phosphonooxypyruvate. O-Phospho-L-serine + 2-Oxoglutarate <=> 3-Phosphonooxypyruvate + L-Glutamate (R04173, EC 2.6.1.52). Catalysed by phosphoserine aminotransferase: BBAG_1282.
3-Phosphonooxypyruvate <=> 3-Phospho-D-glycerate. 3-Phospho-D-glycerate + NAD+ <=> 3-Phosphonooxypyruvate + NADH + H+ (R01513, EC 1.1.1.95). Catalysed by D-3-phosphoglycerate dehydrogenase / 2-oxoglutarate reductase: BBAG_0498.

This pathway is Cysteine and methionine metabolism - Bifidobacterium angulatum.
KEGG pathway bang00270
Class: Metabolism > Amino acid metabolism

Modules complete in this genome
Methionine biosynthesis, aspartate => homoserine => methionine (M00017)
